Organism: Cupidesulfovibrio liaohensis KPS, genome GCF_031326125.1 (Thermodesulfobacteriota); 3 of 6 orthologous groups of one pathway present.

- PpsA, Phosphoenolpyruvate synthase/pyruvate phosphate dikinase (COG0574; EC 2.7.9.1;EC 2.7.9.2): KPS_RS00125 (WP_309541535.1, 808 aa), KPS_RS02665 (WP_309541922.1, 1192 aa), KPS_RS04385 (WP_309542215.1, 535 aa), KPS_RS07665 (WP_309542761.1, 877 aa), KPS_RS07675 (WP_309542762.1, 857 aa), KPS_RS07680 (WP_309542763.1, 913 aa), KPS_RS11125 (WP_309540332.1, 922 aa), KPS_RS11140 (WP_309540335.1, 929 aa), KPS_RS12500 (WP_309540571.1, 859 aa), KPS_RS13880 (WP_309540790.1, 868 aa)
  pyruvate + phosphate + ATP = phosphoenolpyruvate + AMP + diphosphate + H(+); pyruvate + ATP + H2O = phosphoenolpyruvate + AMP + phosphate + 2 H(+)
- Fbp, Fructose-1,6-bisphosphatase (COG0158; EC 3.1.3.11): KPS_RS02605 (WP_309541914.1, 337 aa)
  beta-D-fructose 1,6-bisphosphate + H2O = beta-D-fructose 6-phosphate + phosphate
- SuhB, Archaeal fructose-1,6-bisphosphatase (COG0483; EC 3.1.3.11): KPS_RS02225 (WP_309541859.1, 276 aa), KPS_RS06520 (WP_309542563.1, 285 aa)
  beta-D-fructose 1,6-bisphosphate + H2O = beta-D-fructose 6-phosphate + phosphate
Not found in this genome: PckA (COG1866), PckG (COG1274), FbpC (COG3855)

Pathway or system: Gluconeogenesis.
